Organism: Methylovulum psychrotolerans. Proteins placed by automatic annotation (unreviewed entries).

Other members. Genes: lspA (AADEFJLK_01521, A0A2S5CQ22)

Pathway: lipoprotein biosynthesis (signal peptide cleavage) (protein modification) in Methylovulum psychrotolerans.
